Glutathione biosynthesis in Sporisorium scitamineum

Class: Sulfur metabolism. Proteins placed by automatic annotation (unreviewed entries).

Sub-pathway: glutathione from L-cysteine and L-glutamate
Step 1 of 2: glutamate--cysteine ligase (EC 6.3.2.2). Genes: SSCI63840.1 (A0A0F7SCZ8)
  L-cysteine + L-glutamate + ATP = gamma-L-glutamyl-L-cysteine + ADP + phosphate + H(+) [RHEA:13285]
Step 2 of 2: glutathione synthase (EC 6.3.2.3). Genes: SSCI00380.1 (A0A0F7S0Z2)
  gamma-L-glutamyl-L-cysteine + glycine + ATP = glutathione + ADP + phosphate + H(+) [RHEA:13557]
